Gluconeogenesis in Roseateles puraquae

Class: Carbohydrate biosynthesis. Proteins placed by automatic annotation (unreviewed entries).

Member: phosphoenolpyruvate carboxykinase (GTP) (EC 4.1.1.32). Genes: pckG (CDO81_21990, A0A254N175)
  oxaloacetate + GTP = phosphoenolpyruvate + GDP + CO2 [RHEA:10388]
Member: pyruvate, water dikinase (EC 2.7.9.2). Genes: CDO81_03820 (A0A254NKU8)
  pyruvate + ATP + H2O = phosphoenolpyruvate + AMP + phosphate + 2 H(+) [RHEA:11364]
Member: glucose-6-phosphate isomerase (EC 5.3.1.9). Genes: pgi (CDO81_06135, A0A254NMK2)
  alpha-D-glucose 6-phosphate = beta-D-fructose 6-phosphate [RHEA:11816]
Member: triose-phosphate isomerase (EC 5.3.1.1). Genes: tpiA (CDO81_00845, A0A254NAR9)
  D-glyceraldehyde 3-phosphate = dihydroxyacetone phosphate [RHEA:18585]
